One subsystem of 1433516.3 (emmamglass/ProbioticsAndWomensHealth), a genome-scale metabolic model of Streptococcus chosunensis: 15 reactions and 20 genes.
The model file names no subsystems; reactions are grouped by the subsystem or pathway that their identifiers have in BiGG, VMH, KEGG or MetaCyc, so a group may be only a fragment of its pathway.
Identifiers like sgw:D7D53_05520 are KEGG genes, often of other species, which seem to stand in for this genome's matching genes.

1. Lactose galactohydrolase, EC 3.2.1.108
   beta-Lactose + H2O <-> beta D-Galactose + ALPHA-D-GLUCOSE  (cytosol)
   Genes: sgw:D7D53_05520 or sgw:D7D53_05820

2. Sucrose Alpha-Glucohydrolase, EC 3.2.1.10, 3.2.1.20, 3.2.1.26
   Sucrose + H2O <-> D-Fructose + ALPHA-D-GLUCOSE  (cytosol)
   Genes: laci:CW733_16145 or tur:AT726_07565 or sgw:D7D53_01080 or pbp:STSP1_01651

3. Stachyose Fructohydrolase, EC 3.2.1.26
   Stachyose + H2O <-> Manninotriose + D-Fructose  (cytosol)
   Genes: sgw:D7D53_01080

4. Raffinose Fructohydrolase, EC 3.2.1.26
   Melitose + H2O <-> Melibiose + D-Fructose  (cytosol)
   Genes: sgw:D7D53_01080

5. D-Galactose 6-phosphate ketol-isomerase, EC 5.3.1.26
   6-Phospho-D-galactose <-> D-Tagatose 6-phosphate  (cytosol)
   Genes: sor:SOR_1090 or sgw:D7D53_04690

6. ATP:D-tagatose-6-phosphate 1-phosphotransferase, EC 2.7.1.11, 2.7.1.144, 2.7.1.56
   ATP + D-Tagatose 6-phosphate <-> ADP + H+ + D-Tagatose 1,6-biphosphate  (cytosol)
   Genes: spd:SPD_1051 or sgw:D7D53_03500

7. D-Tagatose 1,6-Bisphosphate D-Glyceraldehyde-3-Phosphate-Lyase (Glycerone-Phosphate-Forming), EC 4.1.2.40
   D-Tagatose 1,6-biphosphate <-> Glycerone-phosphate + Glyceraldehyde3-phosphate  (cytosol)
   Genes: sus:Acid_1436 or sgw:D7D53_04680

8. CTP:D-Tagatose 6-phosphate 1-phosphotransferase, EC 2.7.1.11
   CTP + D-Tagatose 6-phosphate <-> H+ + CDP + D-Tagatose 1,6-biphosphate  (cytosol)
   Genes: sgw:D7D53_03500

9. ITP:D-Tagatose 6-phosphate 1-phosphotransferase, EC 2.7.1.11
   ITP + D-Tagatose 6-phosphate <-> H+ + IDP + D-Tagatose 1,6-biphosphate  (cytosol)
   Genes: sgw:D7D53_03500

10. UTP:D-Tagatose 6-phosphate 1-phosphotransferase, EC 2.7.1.11
   UTP + D-Tagatose 6-phosphate <-> UDP + H+ + D-Tagatose 1,6-biphosphate  (cytosol)
   Genes: sgw:D7D53_03500

11. Protein-N(pai)-phosphohistidine:sugar N(pai)-phosphotransferase, EC 2.7.1.69
   Dulcose + Protein N-pros-phosphohistidine <-> Galactitol 1-phosphate + Protein histidine  (cytosol)
   Genes: tte:TTE0181 or mfun:GXM21_12435 or olo:ADJ70_10450

12. 4-epimerase, EC 5.1.3.2
   UDP-glucose <-> UDP-galactose  (cytosol)
   Genes: snp:SPAP_1628

13. UDP-D-galactopyranose furanomutase, EC 5.4.99.9
   UDP-galactose <-> UDP-D-galacto-1,4-furanose  (cytosol)
   Genes: sgw:D7D53_00645

14. UDPglucose:alpha-D-galactose-1-phosphate uridylyltransferase, EC 2.7.7.12
   D-Galactose 1-phosphate + UDP-glucose <-> UDP-galactose + Glucose-1-phosphate  (cytosol)
   Genes: smb:smi_0521 or vcp:H9L18_09400

15. ATP:D-galactose 1-phosphotransferase, EC 2.7.1.6
   ATP + Galactose <-> ADP + H+ + D-Galactose 1-phosphate  (cytosol)
   Genes: spp:SPP_1853

Subsystem: Galactose metabolism